desipramine pharmacokinetics pathway
Mus musculus, Rat Genome Database Pathway Ontology annotations

The pathway of processing - absorption, distribution, metabolism or elimination - of desipramine. Genetic variations can result in changes in the availability of the drug.

Identifier: PW:0002089
Parent terms: is a desipramine drug pathway
Evidence codes: ISO sequence orthology

Genes annotated directly (3):
- Cyp2d22 (cytochrome P450, family 2, subfamily d, polypeptide 22): ISO from SMPDB
- Slc6a2 (solute carrier family 6 (neurotransmitter transporter, noradrenalin), member 2): ISO from SMPDB
- Slc6a4 (solute carrier family 6 (neurotransmitter transporter, serotonin), member 4): ISO from SMPDB
